Organism: Rostratula benghalensis. Proteins placed by automatic annotation (unreviewed entries).

Member: hyaluronan synthase (EC 2.4.1.212). Genes: Has2 (ROSBEN_R00790, A0A7L0CQV2)
  N-acetyl-beta-D-glucosaminyl-(1->4)-[hyaluronan](n) + UDP-alpha-D-glucuronate = [hyaluronan](n+1) + UDP + H(+) [RHEA:12528]
  [hyaluronan](n) + UDP-N-acetyl-alpha-D-glucosamine = N-acetyl-beta-D-glucosaminyl-(1->4)-[hyaluronan](n) + UDP + H(+) [RHEA:20465]

Pathway: hyaluronan biosynthesis (glycan biosynthesis) in Rostratula benghalensis.
